# Photosynthesis > photorespiration > glycerate kinase

Organism: Oryza sativa ssp. indica
Source: MapMan bin assignment (PLAZA 5.0)

Genes assigned to this bin (1):
- OsR498G0101775100.01

Identifier: 1.3.7
Parent bin: Photosynthesis > photorespiration
